# Micu2
Organism: Mus musculus (translated from human by orthology)
Evidence: text mining, prediction, high-throughput screens or automatic expansion of pathway diagrams; not curated as such by hand
Identifier: Q8CD10
Protein name: Calcium uptake protein 2, mitochondrial

Text-mined or predicted regulation:
Transcription factors without a cited paper, each regulates transcription of Micu2: Cebpa, E2f4, Egr1, Ets1, Fos, Gata2, Hnf4a, Stat1, Tfap2c [PAZAR, DoRothEA confidence D]; Ctcf [ARACNe-GTEx, PAZAR, DoRothEA confidence D]; Elf1 [ENCODE-proximal]; Foxa1 [HOCOMOCO, JASPAR, PAZAR, DoRothEA confidence C]